Pathway: Lysine biosynthesis - Zingiber officinale (ginger)
KEGG pathway zof00300
Organism: Zingiber officinale (ginger) (Eukaryotes > Plants > Monocots > Ginger family)
Projected from a reference pathway through KEGG orthologs, so not all of it need apply to this organism.
Class: Metabolism > Amino acid metabolism

Lysine biosynthesis, DAP aminotransferase pathway, aspartate => lysine (module M00527, complete in this genome):
(1) L-Aspartate => 4-Phospho-L-aspartate. ATP + L-Aspartate <=> ADP + 4-Phospho-L-aspartate (R00480, EC 2.7.2.4). Catalysed by aspartate kinase: 122036037, 122051362, 122053324, 122055730; bifunctional aspartokinase / homoserine dehydrogenase 1: 122018929, 122022639.
(2) 4-Phospho-L-aspartate => L-Aspartate 4-semialdehyde. L-Aspartate 4-semialdehyde + Orthophosphate + NADP+ <=> 4-Phospho-L-aspartate + NADPH + H+ (R02291, EC 1.2.1.11). Catalysed by aspartate-semialdehyde dehydrogenase: 122020492, 122024274.
(3) L-Aspartate 4-semialdehyde => (2S,4S)-4-Hydroxy-2,3,4,5-tetrahydrodipicolinate. L-Aspartate 4-semialdehyde + Pyruvate <=> (2S,4S)-4-Hydroxy-2,3,4,5-tetrahydrodipicolinate + H2O (R10147, EC 4.3.3.7). Catalysed by 4-hydroxy-tetrahydrodipicolinate synthase: 121985112, 122001893, 122006169, 122038417.
(4) (2S,4S)-4-Hydroxy-2,3,4,5-tetrahydrodipicolinate => 2,3,4,5-Tetrahydrodipicolinate. 2,3,4,5-Tetrahydrodipicolinate + NAD+ + H2O <=> (2S,4S)-4-Hydroxy-2,3,4,5-tetrahydrodipicolinate + NADH + H+ (R04198, EC 1.17.1.8). Catalysed by 4-hydroxy-tetrahydrodipicolinate reductase: 122027469, 122030017. Alternatively: 2,3,4,5-Tetrahydrodipicolinate + NADP+ + H2O <=> (2S,4S)-4-Hydroxy-2,3,4,5-tetrahydrodipicolinate + NADPH + H+ (R04199, EC 1.17.1.8). Catalysed by 4-hydroxy-tetrahydrodipicolinate reductase: 122027469, 122030017.
(5) 2,3,4,5-Tetrahydrodipicolinate <=> LL-2,6-Diaminoheptanedioate. LL-2,6-Diaminoheptanedioate + 2-Oxoglutarate <=> 2,3,4,5-Tetrahydrodipicolinate + L-Glutamate + H2O (R07613, EC 2.6.1.83). Catalysed by LL-diaminopimelate aminotransferase: 121970303, 121975392, 121988468, 121997352, 121999789, 122004743, 122042237, 122046768.
(6) LL-2,6-Diaminoheptanedioate <=> meso-2,6-Diaminoheptanedioate (R02735, EC 5.1.1.7). Catalysed by diaminopimelate epimerase: 122007809, 122016209.
(7) meso-2,6-Diaminoheptanedioate => L-Lysine. meso-2,6-Diaminoheptanedioate <=> L-Lysine + CO2 (R00451, EC 4.1.1.20). Catalysed by diaminopimelate decarboxylase: 122008655.

Further reactions:
- L-Homoserine <=> L-Aspartate 4-semialdehyde. L-Homoserine + NAD+ <=> L-Aspartate 4-semialdehyde + NADH + H+ (R01773, EC 1.1.1.3). Catalysed by bifunctional aspartokinase / homoserine dehydrogenase 1: 122018929, 122022639.
- L-Homoserine <=> L-Aspartate 4-semialdehyde. L-Homoserine + NADP+ <=> L-Aspartate 4-semialdehyde + NADPH + H+ (R01775, EC 1.1.1.3). Catalysed by bifunctional aspartokinase / homoserine dehydrogenase 1: 122018929, 122022639.

Compounds on the reference map, across all species:
Acetyl-CoA; 2-Oxoglutarate; L-Lysine; L-Aspartate; L-Homoserine; 2-Oxoadipate; L-Aspartate 4-semialdehyde; N6-(L-1,3-Dicarboxypropyl)-L-lysine; LL-2,6-Diaminoheptanedioate; meso-2,6-Diaminoheptanedioate; L-2-Aminoadipate; (R)-2-Hydroxybutane-1,2,4-tricarboxylate; 4-Phospho-L-aspartate; L-2-Amino-6-oxoheptanedioate; 2,3,4,5-Tetrahydrodipicolinate; (Z)-But-1-ene-1,2,4-tricarboxylate; L-2-Aminoadipate 6-semialdehyde; N6-Acetyl-LL-2,6-diaminoheptanedioate; N-Succinyl-LL-2,6-diaminoheptanedioate; N-Succinyl-2-L-amino-6-oxoheptanedioate; UDP-N-acetylmuramoyl-L-alanyl-gamma-D-glutamyl-meso-2,6-diaminopimelate; UDP-N-acetylmuramoyl-L-alanyl-D-glutamyl-6-carboxy-L-lysyl-D-alanyl-D-alanine; alpha-Aminoadipoyl-S-acyl enzyme; N-Acetyl-L-2-amino-6-oxopimelate; L-2-Aminoadipate adenylate; Homoisocitrate; L-Pyrrolysine; LysW-gamma-L-alpha-aminoadipate; LysW-gamma-L-alpha-aminoadipyl 6-phosphate; LysW-gamma-L-alpha-aminoadipate 6-semialdehyde; LysW-gamma-L-lysine; (2S,4S)-4-Hydroxy-2,3,4,5-tetrahydrodipicolinate; (2R,3R)-3-Methylornithine; (2R,3R)-3-Methylornithinyl-N6-lysine; (2R,3R)-3-Methylglutamyl-5-semialdehyde-N6-lysine

Modules complete in this genome:
- Lysine biosynthesis, DAP aminotransferase pathway, aspartate => lysine (M00527)

Related pathways:
- Glycolysis / Gluconeogenesis; Citrate cycle (TCA cycle); Alanine, aspartate and glutamate metabolism; Glycine, serine and threonine metabolism; Lysine degradation; Pyruvate metabolism; Tropane, piperidine and pyridine alkaloid biosynthesis
